Organism: Caproiciproducens NJN-50, genome GCF_004103755.1 (Clostridia); 1 of 15 orthologous groups of one pathway present.

- NuoF, NADH:ubiquinone oxidoreductase, NADH-binding 51 kD subunit (chain F) (COG1894; EC 7.1.1.2): EQM14_RS01115 (WP_128741222.1, 611 aa)
  a ubiquinone + NADH + 5 H(+)(in) = a ubiquinol + NAD(+) + 4 H(+)(out)
Not found in this genome: NuoB (COG0377), NuoD (COG0649), NuoK (COG0713), NuoA (COG0838), NuoJ (COG0839), NuoC (COG0852), NuoH (COG1005), NuoN (COG1007), NuoM (COG1008), NuoL (COG1009), NuoG (COG1034), NuoI (COG1143), NuoE (COG1905), NDUFA12 (COG3761)

Pathway or system: NADH dehydrogenase.
